NAD(+) biosynthesis in Vibrio proteolyticus NBRC 13287

Class: Cofactor biosynthesis. Proteins placed by automatic annotation (unreviewed entries).

Sub-pathway: iminoaspartate from L-aspartate (oxidase route)
Step 1 of 1: L-aspartate oxidase (EC 1.4.3.16). Genes: nadB (VPR01S_21_00250, U3A5G5)
  L-aspartate + O2 = iminosuccinate + H2O2 [RHEA:25876]

Sub-pathway: nicotinate D-ribonucleotide from nicotinate
Step 1 of 1: nicotinate phosphoribosyltransferase (EC 6.3.4.21). Genes: pncB (VPR01S_08_01110, U3BLN9)
  5-phospho-alpha-D-ribose 1-diphosphate + nicotinate + ATP + H2O = nicotinate beta-D-ribonucleotide + ADP + phosphate + diphosphate [RHEA:36163]

Sub-pathway: deamido-NAD(+) from nicotinate D-ribonucleotide
Step 1 of 1: nicotinate-nucleotide adenylyltransferase (EC 2.7.7.18). Genes: nadD (VPR01S_15_00110, U3BPM5)
  nicotinate beta-D-ribonucleotide + ATP + H(+) = deamido-NAD(+) + diphosphate [RHEA:22860]

Sub-pathway: NAD(+) from deamido-NAD(+) (ammonia route)
Step 1 of 1: NAD(+) synthase (EC 6.3.1.5). Genes: nadE (VPR01S_15_00120, U3BFK9)
  deamido-NAD(+) + NH4(+) + ATP = AMP + diphosphate + NAD(+) + H(+) [RHEA:21188]

Sub-pathway: quinolinate from iminoaspartate
Step 1 of 1: quinolinate synthase (EC 2.5.1.72). Genes: nadA (VPR01S_01_05090, U2ZWB7)
  iminosuccinate + dihydroxyacetone phosphate = quinolinate + phosphate + 2 H2O + H(+) [RHEA:25888]

Not placed at a step:
Other members. Genes: nadC (VPR01S_09_01570, U3A370)
